AMP biosynthesis via de novo pathway in Mannheimia granulomatis

Class: Purine metabolism. Proteins placed by automatic annotation (unreviewed entries).

Sub-pathway: AMP from IMP
Step 1 of 2: adenylosuccinate synthase (EC 6.3.4.4). Genes: purA (AK33_09965, A0A011NB10)
  IMP + L-aspartate + GTP = N(6)-(1,2-dicarboxyethyl)-AMP + GDP + phosphate + 2 H(+) [RHEA:15753]
Step 2 of 2: adenylosuccinate lyase (EC 4.3.2.2). Genes: AK33_09030 (A0A011LWW8)
  N(6)-(1,2-dicarboxyethyl)-AMP = fumarate + AMP [RHEA:16853]
  (2S)-2-[5-amino-1-(5-phospho-beta-D-ribosyl)imidazole-4-carboxamido]succinate = 5-amino-1-(5-phospho-beta-D-ribosyl)imidazole-4-carboxamide + fumarate [RHEA:23920]
